# HIPK3
Organism: Homo sapiens
Evidence: text mining, prediction, high-throughput screens or automatic expansion of pathway diagrams; not curated as such by hand
Identifier: Q9H422
Protein name: Homeodomain-interacting protein kinase 3

Text-mined or predicted regulation:
1. PTPN11 (Tyrosine-protein phosphatase non-receptor type 11) acts on HIPK3 [REACH; PMID 30355677]
2. JUN (Transcription factor Jun) induces transcription of HIPK3 [ExTRI; PMID 17210646]
3. Transcription factors without a cited paper, each regulates transcription of HIPK3: AR, CEBPA, CTCF, E2F4, EGR1, FOXA1, GATA3, MITF, PRDM14, SPI1, STAT1, TAL1, VDR [PAZAR, DoRothEA confidence D]; CEBPB [ENCODE-proximal]; CXXC4, IRF9, ZFX [ReMap, DoRothEA confidence D]; E2F1 [ENCODE-proximal, ReMap, DoRothEA confidence D]; ETS1 [ARACNe-GTEx, PAZAR, DoRothEA confidence D]; SOX2 [HOCOMOCO, JASPAR, PAZAR, DoRothEA confidence C]; TFAP2C [HOCOMOCO, PAZAR, DoRothEA confidence C]; ZNF639 [ARACNe-GTEx, ReMap, DoRothEA confidence C]
4. Phosphorylation at Tyr359 by PTPN11 [REACH; PMID 30355677]